One subsystem of Photobacterium_phosphoreum_S49_bc44_testmultiplegenomes (TheMEMOLab/SalmonMicrobialGenomeAtlas_SMGA), a genome-scale metabolic model of Photobacterium phosphoreum: 14 reactions and 18 genes.
The model file names no subsystems; reactions are grouped by the subsystem or pathway that their identifiers have in BiGG, VMH, KEGG or MetaCyc, so a group may be only a fragment of its pathway.

- H2O + N,N'-diacetylchitobiose => 2 N-Acetyl-D-glucosamine in the cytosol. chitobiose N acetylglucosaminohydrolase (EC 3.2.1.52), encoded by Photobacterium_phosphoreum_S49_bc44__testmultiplegenomes.RAST.CDS.4704 or Photobacterium_phosphoreum_S49_bc44__testmultiplegenomes.RAST.CDS.912 or Photobacterium_phosphoreum_S49_bc44__testmultiplegenomes.RAST.CDS.1465 or Photobacterium_phosphoreum_S49_bc44__testmultiplegenomes.RAST.CDS.911.
- ATP + N-Acetyl-D-glucosamine => H+ + ADP + N-Acetyl-D-glucosamine 6-phosphate in the cytosol. ATP N acetyl D glucosamine 6 phosphotransferase (EC 2.7.1.59), encoded by Photobacterium_phosphoreum_S49_bc44__testmultiplegenomes.RAST.CDS.103.
- H2O + N-Acetyl-D-glucosamine 6-phosphate <=> Acetate + D-Glucosamine 6-phosphate in the cytosol. N Acetyl D glucosamine 6 phosphate amidohydrolase (EC 3.5.1.25), encoded by Photobacterium_phosphoreum_S49_bc44__testmultiplegenomes.RAST.CDS.4697 or Photobacterium_phosphoreum_S49_bc44__testmultiplegenomes.RAST.CDS.4213.
- H2O + D-Glucosamine 6-phosphate => Ammonium + D-Fructose 6-phosphate in the cytosol. D glucosamine 6 phosphate aminohydrolase ketol isomerizing (EC 3.5.99.6), encoded by Photobacterium_phosphoreum_S49_bc44__testmultiplegenomes.RAST.CDS.914.
- D-Glucosamine 1-phosphate <=> D-Glucosamine 6-phosphate in the cytosol. D Glucosamine 1 phosphate 1 6 phosphomutase (EC 5.4.2.10), encoded by Photobacterium_phosphoreum_S49_bc44__testmultiplegenomes.RAST.CDS.1365.
- N-Acetyl-D-glucosamine 6-phosphate <=> N-Acetyl-D-mannosamine 6-phosphate in the cytosol. N Acetyl D glucosamine 6 phosphate 2 epimerase (EC 5.1.3.9), encoded by Photobacterium_phosphoreum_S49_bc44__testmultiplegenomes.RAST.CDS.4224.
- H2O + N-acetylmuramate 6-phosphate <=> H+ + D-Lactate + N-Acetyl-D-glucosamine 6-phosphate in the cytosol. N acetylmuramate 6 phosphate hydro lyase N acetyl D glucosamine 6 phosphate forming (EC 4.2.1.126), encoded by Photobacterium_phosphoreum_S49_bc44__testmultiplegenomes.RAST.CDS.4287.
- NADP+ + UDP-N-acetylmuramate <=> H+ + NADPH + UDP-N-acetyl-3-O-(1-carboxyvinyl)-D-glucosamine in the cytosol. UDP N acetylmuramate NADP plus oxidoreductase (EC 1.1.1.158, 1.3.1.98), encoded by Photobacterium_phosphoreum_S49_bc44__testmultiplegenomes.RAST.CDS.1734.
- Acetyl-CoA + D-Glucosamine 1-phosphate => H+ + CoA + N-Acetyl-D-glucosamine 1-phosphate in the cytosol. Acetyl CoA D glucosamine 1 phosphate N acetyltransferase (EC 2.3.1.157), encoded by (Photobacterium_phosphoreum_S49_bc44__testmultiplegenomes.RAST.CDS.1881 or Photobacterium_phosphoreum_S49_bc44__testmultiplegenomes.RAST.CDS.1882) and (Photobacterium_phosphoreum_S49_bc44__testmultiplegenomes.RAST.CDS.1881 or Photobacterium_phosphoreum_S49_bc44__testmultiplegenomes.RAST.CDS.1882).
- UTP + N-Acetyl-D-glucosamine 1-phosphate => Diphosphate + UDP-N-acetyl-D-glucosamine in the cytosol. UTP N acetyl alpha D glucosamine 1 phosphate uridylyltransferase (EC 2.7.7.23), encoded by (Photobacterium_phosphoreum_S49_bc44__testmultiplegenomes.RAST.CDS.1882 or Photobacterium_phosphoreum_S49_bc44__testmultiplegenomes.RAST.CDS.1881) and (Photobacterium_phosphoreum_S49_bc44__testmultiplegenomes.RAST.CDS.1881 or Photobacterium_phosphoreum_S49_bc44__testmultiplegenomes.RAST.CDS.1882).
- Phosphoenolpyruvate + UDP-N-acetyl-D-glucosamine => Phosphate + UDP-N-acetyl-3-O-(1-carboxyvinyl)-D-glucosamine in the cytosol. Phosphoenolpyruvate UDP N acetyl D glucosamine 1 carboxyvinyl transferase (EC 2.5.1.7), encoded by Photobacterium_phosphoreum_S49_bc44__testmultiplegenomes.RAST.CDS.2295.
- H2O + Phosphoenolpyruvate + N-Acetyl-D-mannosamine => Phosphate + N-Acetylneuraminate in the cytosol. phosphoenolpyruvate N acetyl D mannosamine C 1 carboxyvinyltransferase phosphate hydrolysing 2 carboxy 2 oxoethyl forming (EC 2.5.1.56, 4.1.3.19), encoded by Photobacterium_phosphoreum_S49_bc44__testmultiplegenomes.RAST.CDS.2816.
- N-Acetylneuraminate <=> Pyruvate + N-Acetyl-D-mannosamine in the cytosol. N Acetylneuraminate pyruvate lyase N acetyl D mannosamine forming (EC 2.7.1.59, 4.1.3.3, 4.2.1.66), encoded by Photobacterium_phosphoreum_S49_bc44__testmultiplegenomes.RAST.CDS.4221.
- ATP + N-Acetyl-D-mannosamine => H+ + ADP + N-Acetyl-D-mannosamine 6-phosphate in the cytosol. ATP N acyl D mannosamine 6 phosphotransferase (EC 2.7.1.60), encoded by Photobacterium_phosphoreum_S49_bc44__testmultiplegenomes.RAST.CDS.4225.

Genes: Photobacterium_phosphoreum_S49_bc44__testmultiplegenomes.RAST.CDS.4704, Photobacterium_phosphoreum_S49_bc44__testmultiplegenomes.RAST.CDS.912, Photobacterium_phosphoreum_S49_bc44__testmultiplegenomes.RAST.CDS.1465, Photobacterium_phosphoreum_S49_bc44__testmultiplegenomes.RAST.CDS.911, Photobacterium_phosphoreum_S49_bc44__testmultiplegenomes.RAST.CDS.1882, Photobacterium_phosphoreum_S49_bc44__testmultiplegenomes.RAST.CDS.1881, Photobacterium_phosphoreum_S49_bc44__testmultiplegenomes.RAST.CDS.2295, Photobacterium_phosphoreum_S49_bc44__testmultiplegenomes.RAST.CDS.914, Photobacterium_phosphoreum_S49_bc44__testmultiplegenomes.RAST.CDS.103, Photobacterium_phosphoreum_S49_bc44__testmultiplegenomes.RAST.CDS.2816, Photobacterium_phosphoreum_S49_bc44__testmultiplegenomes.RAST.CDS.4221, Photobacterium_phosphoreum_S49_bc44__testmultiplegenomes.RAST.CDS.4697, Photobacterium_phosphoreum_S49_bc44__testmultiplegenomes.RAST.CDS.4213, Photobacterium_phosphoreum_S49_bc44__testmultiplegenomes.RAST.CDS.1365, Photobacterium_phosphoreum_S49_bc44__testmultiplegenomes.RAST.CDS.4224, Photobacterium_phosphoreum_S49_bc44__testmultiplegenomes.RAST.CDS.4225, Photobacterium_phosphoreum_S49_bc44__testmultiplegenomes.RAST.CDS.1734, Photobacterium_phosphoreum_S49_bc44__testmultiplegenomes.RAST.CDS.4287

Subsystem: Amino sugar and nucleotide sugar metabolism